MapMan bin: Photosynthesis > photophosphorylation > linear electron flow > ferredoxin electron carrier activities > non-NADP-reduction-targeted ferredoxin (FdC)
Species: Setaria viridis
Database: MapMan bin assignment (PLAZA 5.0)
Identifier: 1.1.5.1.2
Parent bin: Photosynthesis > photophosphorylation > linear electron flow > ferredoxin electron carrier activities

Genes assigned to this bin (2):
- LOC117837212 (ferredoxin C 1, chloroplastic)
- LOC117836080 (ferredoxin C 2, chloroplastic)
